Aminosugar metabolism in Acinetobacter nosocomialis WC 487
Subsystem of AGORA2 Acinetobacter nosocomialis WC 487, a genome-scale metabolic model of Acinetobacter nosocomialis WC 487, version 2.01. It holds 7 reactions and 7 genes.

1. Glutamine-Fructose-6-Phosphate Transaminase (GF6PTA), EC 2.6.1.16
   D-Fructose 6-phosphate + L-glutamine → D-Glucosamine 6-phosphate + L-glutamate  (cytosol)
   Genes: 903917.3.3080.peg
   MetaNetX MNXR100107

2. UDP-N-Acetylglucosamine Diphosphorylase (UAGDP), EC 2.7.7.23
   N-Acetyl-D-glucosamine 1-phosphate + H+ + UTP → Diphosphate + UDP-N-acetyl-alpha-D-glucosamine(2-)  (cytosol)
   Genes: 903917.3.3081_5_4.peg
   MetaNetX MNXR105033

3. UDP-N-acetylglucosamine 2-epimerase (UAG2E), EC 5.1.3.14
   UDP-N-acetyl-alpha-D-glucosamine(2-) ⇌ UDP-N-acetyl-D-mannosamine  (cytosol)
   Genes: Acinetobacter_nosocomialis_WC_487__.RAST.CDS.3715
   MetaNetX MNXR55976

4. UDP-N-acetyl-D-glucosamine 2-epimerase (Hydrolysis) (UAG2EMA), EC 3.2.1.183, 5.1.3.14, 5.1.3.7
   H2O + UDP-N-acetyl-alpha-D-glucosamine(2-) ⇌ N-acetyl-D-mannosamine + H+ + UDP  (cytosol)
   Genes: Acinetobacter_nosocomialis_WC_487__.RAST.CDS.3715
   KEGG R00414; MetaNetX MNXR105025

5. UDP-N-Acetylglucosamine 4-Epimerase (UAG4E), EC 5.1.3.7
   UDP-N-acetyl-alpha-D-glucosamine(2-) ⇌ UDP-N-acetyl-D-galactosamine(2-)  (cytosol)
   Genes: Acinetobacter_nosocomialis_WC_487__.RAST.CDS.2821 or Acinetobacter_nosocomialis_WC_487__.RAST.CDS.1653
   MetaNetX MNXR55978

6. UDP-N-acetylglucosamine acyltransferase (UAGAAT), EC 2.3.1.129
   (R)-3-Hydroxytetradecanoyl-[acyl-carrier protein] + UDP-N-acetyl-alpha-D-glucosamine(2-) ⇌ acyl carrier protein + UDP-3-O-(3-hydroxytetradecanoyl)-N-acetylglucosamine  (cytosol)
   Genes: Acinetobacter_nosocomialis_WC_487__.RAST.CDS.2846
   MetaNetX MNXR38095

7. UDP-N-acetylglucosamine 1-carboxyvinyltransferase (EC 2.5.1.7) (UAGCVT_r)
   Phosphoenolpyruvate + UDP-N-acetyl-alpha-D-glucosamine(2-) ⇌ phosphate + UDP-N-acetyl-3-O-(1-carboxyvinyl)-D-glucosamine  (cytosol)
   Genes: Acinetobacter_nosocomialis_WC_487__.RAST.CDS.1038
   MetaNetX MNXR55980